Menaquinone biosynthesis in Micromonospora viridifaciens

Class: Quinol/quinone metabolism. Proteins placed by automatic annotation (unreviewed entries).

Sub-pathway: menaquinol from 1,4-dihydroxy-2-naphthoate
Step 2 of 2: demethylmenaquinone methyltransferase (EC 2.1.1.163). Genes: menG (GA0074695_0061, A0A1C4U1H2)
  a 2-demethylmenaquinol + S-adenosyl-L-methionine = a menaquinol + S-adenosyl-L-homocysteine + H(+) [RHEA:42640]

Not placed at a step:
Member: futalosine hydrolase (EC 3.2.2.26). Genes: mqnB (GA0074695_6451, A0A1C5A102)
  futalosine + H2O = dehypoxanthine futalosine + hypoxanthine [RHEA:25904]
Member: aminodeoxyfutalosine synthase (EC 2.5.1.120). Genes: mqnE (GA0074695_0089, A0A1C4U271)
  3-[(1-carboxyvinyl)-oxy]benzoate + S-adenosyl-L-methionine + H2O = 6-amino-6-deoxyfutalosine + hydrogencarbonate + L-methionine + H(+) [RHEA:33075]
Member: cyclic dehypoxanthinyl futalosine synthase (EC 1.21.98.1). Genes: mqnC (GA0074695_0064, A0A1C4U1C2)
  dehypoxanthine futalosine + S-adenosyl-L-methionine = cyclic dehypoxanthinylfutalosinate + 5'-deoxyadenosine + L-methionine + H(+) [RHEA:33083]
Member: 5,8-dihydroxy-2-naphthoate synthase (EC 4.1.99.29). Genes: mqnD (GA0074695_6453, A0A1C5A141)
  cyclic dehypoxanthinylfutalosinate = 1,4-dihydroxy-6-naphthoate + dihydroxyacetone [RHEA:33087]
Member: chorismate dehydratase (EC 4.2.1.151). Genes: mqnA (GA0074695_0072, A0A1C4U1L5)
  chorismate = 3-[(1-carboxyvinyl)-oxy]benzoate + H2O [RHEA:40051]
